RNA biosynthesis > transcriptional regulation > Homeobox  transcription factor superfamily > transcription factor (PINTOX)
Ananas comosus, MapMan bin assignment (PLAZA 5.0)

Identifier: 15.5.3.10
Parent bin: RNA biosynthesis > transcriptional regulation > Homeobox  transcription factor superfamily

Genes assigned to this bin (1):
- LOC109710891 (protein OVEREXPRESSOR OF CATIONIC PEROXIDASE 3)
